Organism: Mus musculus (translated from human by orthology)
Evidence: text mining, prediction, high-throughput screens or automatic expansion of pathway diagrams; not curated as such by hand

Text-mined or predicted regulation:
Transcription factors without a cited paper, each regulates transcription of [this gene product]: Cebpa, Ctcf, E2f1, E2f4, Ets1, Mitf, Tfap2c [PAZAR, DoRothEA confidence D]; Max, Myc, Nrf1 [ENCODE-proximal]; Stat1 [ARACNe-GTEx, PAZAR, DoRothEA confidence D]

Target: Farsb
Identifier: Q9WUA2
Protein name: Phenylalanine--tRNA ligase beta subunit